# Mycolic acid biosynthesis - Limosilactobacillus oris
KEGG pathway lor00074
Organism: Limosilactobacillus oris (Prokaryotes > Bacteria > Bacilli > Limosilactobacillus)
Derived from the reference map by orthology, which does not show that the pathway is active here.
Class: Metabolism > Lipid metabolism

Reactions:
  Malonyl-CoA + Acyl-carrier protein => Malonyl-[acyl-carrier protein]. Malonyl-CoA + Acyl-carrier protein <=> CoA + Malonyl-[acyl-carrier protein] (R01626, EC 2.3.1.39). Catalysed by [acyl-carrier-protein] S-malonyltransferase: AYI71_07675.
  Apo-[acyl-carrier protein] => Acyl-carrier protein. CoA + Apo-[acyl-carrier protein] <=> Adenosine 3',5'-bisphosphate + Acyl-carrier protein (R01625, EC 2.7.8.7). Catalysed by holo-[acyl-carrier protein] synthase: AYI71_02780, AYI71_08245.

Other genes on the map:
  AYI71_01390: acyl carrier protein [K02078]
  AYI71_07680: acyl carrier protein [K02078]
  AYI71_12740: acyl carrier protein [K02078]
